CRISPR-Cas system in Zymomonas mobilis sub mobilis NCIMB 11163

Genome GCF_000024245.1 (Alphaproteobacteria); 12 of 46 orthologous groups present.

- Cas3, CRISPR-Cas type I system-associated endonuclease/helicase Cas3 (COG1203): ZA10_RS09795 (WP_012817716.1, 746 aa)
- Cas2, CRISPR/Cas system-associated endoribonuclease Cas2 (COG1343): ZA10_RS09825 (WP_012817722.1, 96 aa)
- Cas4, CRISPR/Cas system-associated exonuclease Cas4, RecB family (COG1468): ZA10_RS09815 (WP_012817720.1, 223 aa)
- Cas1, CRISPR-Cas system-associated integrase Cas1 (COG1518): ZA10_RS03040 (WP_012817201.1, 325 aa), ZA10_RS09820 (WP_012817721.1, 344 aa)
- Cas5, CRISPR/Cas system-associated protein Cas5, RAMP superfamily (COG1688): ZA10_RS09800 (WP_012817717.1, 222 aa)
- Cas7, CRISPR-Cas system type I effector complex subunit Cas7,  RAMP superfamily (COG3649): ZA10_RS09810 (WP_012817719.1, 316 aa)
- Cas3f, CRISPR-Cas type I-F system-associated endonuclease/helicase Cas3f, fused to Cas2 domain (COG5932): ZA10_RS03035 (WP_012817200.1, 1146 aa)
- Cas5f, CRISPR-Cas system type I-F effector complex subunit Cas5f/Csy2,  RAMP superfamily (COG5933): ZA10_RS03025 (WP_012817198.1, 337 aa)
- Cas6f, CRISPR-Cas system endoribonuclease Cas6f/Csy4, RAMP superfamily (COG5935): ZA10_RS03015 (WP_012817197.1, 193 aa)
- Cas7f, CRISPR-Cas system type I-F effector complex subunit Cas7f/Csy3,  RAMP superfamily (COG5936): ZA10_RS03020 (WP_011240576.1, 346 aa)
- Cas8c, CRISPR-Cas system type I-C effector complex large subunit Cas8c (COG5941): ZA10_RS09805 (WP_012817718.1, 583 aa)
- Cas8f, CRISPR-Cas system type I-F effector complex large subunit Cas8f (COG5943): ZA10_RS03030 (WP_012817199.1, 439 aa)
Not found in this genome: Csm5 (COG1332), Cmr4 (COG1336), Csm3 (COG1337), Cas10 (COG1353), Cmr1 (COG1367), Csm2 (COG1421), Csx1 (COG1517), Csm4 (COG1567), Cas6 (COG1583), Cmr6 (COG1604), Cmr3 (COG1769), Cas7 (COG1857), Cas3 (COG2254), Cmr5 (COG3337), Csa3 (COG3415), Cas9 (COG3513), Csm6 (COG4006), Cas4 (COG4343), Cas6a (COG5551), Cas10d (COG5930), Cas12a (COG5931), Cas6e (COG5934), Cas8a4 (COG5937), Cas8b1 (COG5938), Cas8b2 (COG5939), Cas8b3 (COG5940), Cas8e (COG5942), Cas8g1 (COG5944), Csb1gr7 (COG5945), Csb5gr5 (COG5946), Csc1gr5 (COG5947), Csc2gr7 (COG5948), Cse2gr11 (COG5949), Csx10gr5 (COG5950)
